# Glycosphingolipid biosynthesis - ganglio series - Dipodomys spectabilis (banner-tailed kangaroo rat)
KEGG pathway dsp00604
Organism: Dipodomys spectabilis (banner-tailed kangaroo rat) (Eukaryotes > Animals > Mammals > Rodents)
The steps and any description are KEGG's general ones. This genome's genes are matched to them by orthology.
Class: Metabolism > Glycan biosynthesis and metabolism

[Glycosphingolipid biosynthesis, ganglio series, LacCer => GT3 (module M00069, complete in this genome)]
1. Lactosylceramide => GM3. CMP-N-acetylneuraminate + Lactosylceramide <=> CMP + GM3 (R05937, EC 2.4.3.9). Catalysed by lactosylceramide alpha-2,3-sialyltransferase (sialyltransferase 9): St3gal5 (122116892).
2. GM3 => GD3. CMP-N-acetylneuraminate + GM3 <=> CMP + GD3 (R05940, EC 2.4.3.8). Catalysed by alpha-N-acetylneuraminate alpha-2,8-sialyltransferase (sialyltransferase 8A): 122102811.
3. GD3 => GT3. CMP-N-acetylneuraminate + GD3 <=> CMP + GT3 (R05947, EC 2.4.3.8). Catalysed by alpha-N-acetyl-neuraminate alpha-2,8-sialyltransferase (sialyltransferase 8E): St8sia5 (122104379); alpha-N-acetylneuraminate alpha-2,8-sialyltransferase (sialyltransferase 8A): 122102811.

[Further reactions]
Lactosylceramide => GA2. UDP-N-acetyl-D-galactosamine + Lactosylceramide <=> UDP + GA2 (R05938, EC 2.4.1.92). Catalysed by (N-Acetylneuraminyl)-galactosylglucosylceramide N-acetylgalactosaminyltransferase: B4galnt1 (122124387).
GA2 => Asialo-GM1. UDP-D-galactose + GA2 <=> UDP + Asialo-GM1 (R05956, EC 2.4.1.62). Catalysed by ganglioside galactosyltransferase: B3galt4 (122111356).
Asialo-GM1 => GM1b. CMP-N-acetylneuraminate + Asialo-GM1 <=> CMP + GM1b (R05957, EC 2.4.3.2). Catalysed by beta-galactoside alpha-2,3-sialyltransferase (sialyltransferase 4A): St3gal1 (122125365); beta-galactoside alpha-2,3-sialyltransferase (sialyltransferase 4B): St3gal2 (122126145).
GM1b => GD1c. CMP-N-acetylneuraminate + GM1b <=> CMP + GD1c (R05958). Catalysed by alpha-N-acetyl-neuraminate alpha-2,8-sialyltransferase (sialyltransferase 8E): St8sia5.
GM1b => GD1a. CMP-N-acetylneuraminate + GM1b <=> CMP + GD1a (R05959, EC 2.4.3.7). Catalysed by N-acetylgalactosaminide alpha-2,6-sialyltransferase (sialyltransferase 7C): St6galnac3 (122112725); N-acetylgalactosaminide alpha-2,6-sialyltransferase (sialyltransferase 7D): St6galnac4 (122108893); N-acetylgalactosaminide alpha-2,6-sialyltransferase (sialyltransferase 7E): St6galnac5 (122112203); N-acetylgalactosaminide alpha-2,6-sialyltransferase (sialyltransferase 7F): St6galnac6 (122108894).
GM3 => GM2. UDP-N-acetyl-D-galactosamine + GM3 <=> UDP + GM2 (R05939, EC 2.4.1.92). Catalysed by (N-Acetylneuraminyl)-galactosylglucosylceramide N-acetylgalactosaminyltransferase: B4galnt1.
GM2 => GM1. UDP-D-galactose + GM2 <=> UDP + GM1 (R05941, EC 2.4.1.62). Catalysed by ganglioside galactosyltransferase: B3galt4.
GM1 => GD1a. CMP-N-acetylneuraminate + GM1 <=> CMP + GD1a (R05942, EC 2.4.3.2). Catalysed by beta-galactoside alpha-2,3-sialyltransferase (sialyltransferase 4A): St3gal1; beta-galactoside alpha-2,3-sialyltransferase (sialyltransferase 4B): St3gal2.
GD1a => GT1a. CMP-N-acetylneuraminate + GD1a <=> CMP + GT1a (R05943, EC 2.4.3.-). Catalysed by alpha-N-acetyl-neuraminate alpha-2,8-sialyltransferase (sialyltransferase 8E): St8sia5.
GD1a => GT1aalpha. CMP-N-acetylneuraminate + GD1a <=> CMP + GT1aalpha (R05945). Catalysed by N-acetylgalactosaminide alpha-2,6-sialyltransferase (sialyltransferase 7F): St6galnac6.
GM1 => GM2. GM1 + H2O <=> GM2 + D-Galactose (R06010, EC 3.2.1.23). Catalysed by beta-galactosidase: Glb1 (122096017).
GM2 => GM3. GM2 + H2O <=> GM3 + N-Acetyl-D-galactosamine (R06004, EC 3.2.1.52). Catalysed by hexosaminidase: Hexb (122117097), Hexa (122122979).
GD3 => GD2. UDP-N-acetyl-D-galactosamine + GD3 <=> UDP + GD2 (R05946, EC 2.4.1.92). Catalysed by (N-Acetylneuraminyl)-galactosylglucosylceramide N-acetylgalactosaminyltransferase: B4galnt1.
GD2 => GD1b. UDP-D-galactose + GD2 <=> UDP + GD1b (R05948, EC 2.4.1.62). Catalysed by ganglioside galactosyltransferase: B3galt4.
GD1b => GT1b. CMP-N-acetylneuraminate + GD1b <=> CMP + GT1b (R05949, EC 2.4.3.2). Catalysed by beta-galactoside alpha-2,3-sialyltransferase (sialyltransferase 4A): St3gal1; beta-galactoside alpha-2,3-sialyltransferase (sialyltransferase 4B): St3gal2.
GT1b => GQ1b. CMP-N-acetylneuraminate + GT1b <=> CMP + GQ1b (R05950, EC 2.4.99.-). Catalysed by alpha-N-acetyl-neuraminate alpha-2,8-sialyltransferase (sialyltransferase 8E): St8sia5.
GT1b => GQ1balpha. CMP-N-acetylneuraminate + GT1b <=> CMP + GQ1balpha (R05951). Catalysed by N-acetylgalactosaminide alpha-2,6-sialyltransferase (sialyltransferase 7F): St6galnac6.
GT3 => GT2. UDP-N-acetyl-D-galactosamine + GT3 <=> UDP + GT2 (R05952, EC 2.4.1.92). Catalysed by (N-Acetylneuraminyl)-galactosylglucosylceramide N-acetylgalactosaminyltransferase: B4galnt1.
GT2 => GT1c. UDP-D-galactose + GT2 <=> UDP + GT1c (R05953, EC 2.4.1.62). Catalysed by ganglioside galactosyltransferase: B3galt4.

[Other genes on the map]
Slc33a1 (122112616): acetyl-coenzyme A transporter 1 isoform X1 [K03372; EC 2.3.1.-]

[Modules complete in this genome]
Glycosphingolipid biosynthesis, ganglio series, LacCer => GT3 (M00069)
